# Non-homologous end-joining - Apostichopus japonicus (Japanese sea cucumber)
KEGG pathway ajj03450
Organism: Apostichopus japonicus (Japanese sea cucumber) (Eukaryotes > Animals > other Deuterostomes > Echinoderms)
The steps and any description are KEGG's general ones. This genome's genes are matched to them by orthology.
Only part of this genome's gene assignments is listed here.
Class: Genetic Information Processing > Replication and repair

Nonhomologous end joining (NHEJ) eliminates DNA double-strand breaks (DSBs) by direct ligation. NHEJ involves binding of the KU heterodimer to double-stranded DNA ends, recruitment of DNA-PKcs (MRX complex in yeast), processing of ends, and recruitment of the DNA ligase IV (LIG4)-XRCC4 complex, which brings about ligation. A recent study shows that bacteria accomplish NHEJ using just two proteins (Ku and DNA ligase), whereas eukaryotes require many factors. NHEJ repairs DSBs at all stages of the cell cycle, bringing about the ligation of two DNA DSBs without the need for sequence homology, and so is error-prone.

## Genes
* 139967384: DNA polymerase lambda-like [K03512; EC 2.7.7.7, 4.2.99.-]
* 139967385: DNA-directed DNA/RNA polymerase mu-like isoform X1 [K03513; EC 2.7.7.7]
* 139965217: flap endonuclease 1-like [K04799; EC 3.1.-.-]
* 139960579: DNA-dependent protein kinase catalytic subunit-like [K06642; EC 2.7.11.1]
* 139964598: DNA ligase 4-like [K10777; EC 6.5.1.1]
* 139979504: DNA repair protein RAD50 [K10866; EC 3.6.-.-]
* 139969741: ATP-dependent DNA helicase 2 subunit 1 [K10884]
* 139954806: ATP-dependent DNA helicase 2 subunit 2 [K10885]
* 139983408: DNA-repair protein XRCC4 [K10886]
* 139961724: DNA cross-link repair 1C protein [K10887; EC 3.1.-.-]
* 139966693: non-homologous end-joining factor 1 [K10980]
